Multi-process regulation > RAM (Regulation of Ace2 and Morphogenesis) signalling > scaffold component (FRY)
Lupinus albus, MapMan bin assignment (PLAZA 5.0)

Identifier: 27.12.5
Parent bin: Multi-process regulation > RAM (Regulation of Ace2 and Morphogenesis) signalling

Genes assigned to this bin (1):
- Lalb_Chr02g0158651
